One subsystem of EMBL GEMs Peptoclostridium acidaminophilum DSM 3953, a genome-scale metabolic model of Peptoclostridium acidaminophilum DSM 3953: 11 reactions and 11 genes.
The model file names no subsystems; reactions are grouped by the subsystem or pathway that their identifiers have in BiGG, VMH, KEGG or MetaCyc, so a group may be only a fragment of its pathway.

1. Alanyl aminopeptidase (cys-gly), EC 3.4.13.18
   Cys-Gly + H2O → L-Cysteine + Glycine  (cytosol)
   Genes: WP_025434494.1 or WP_025435537.1 or WP_025436313.1

2. Cysteine Desulfhydrase, EC 4.4.1.8
   L-Cysteine + H2O → Hydrogen sulfide + Ammonium + Pyruvate  (cytosol)
   Genes: WP_025435857.1

3. Cysteine synthase, EC 2.5.1.65
   O-Acetyl-L-serine + Hydrogen sulfide → Acetate + L-Cysteine + H+  (cytosol)
   Genes: WP_025435839.1

4. Cysteine desulfurase
   L-Cysteine → L-Alanine + Sulfur  (cytosol)
   Genes: WP_025435537.1

5. Sulfate adenyltransferase, EC 2.7.7.4
   ATP + GTP + H2O + Sulfate → Adenosine 5'-phosphosulfate + GDP + Phosphate + Diphosphate  (cytosol)
   Genes: WP_025434519.1

6. Adenylyl-sulfate kinase, EC 2.7.1.25
   Adenosine 5'-phosphosulfate + ATP → ADP + H+ + 3'-Phosphoadenylyl sulfate  (cytosol)
   Genes: WP_025436244.1

7. Phosphoadenylyl-sulfate reductase (thioredoxin), EC 1.8.4.8
   3'-Phosphoadenylyl sulfate + Reduced thioredoxin → 2 H+ + Adenosine 3',5'-bisphosphate + Sulfite + Oxidized thioredoxin  (cytosol)
   Genes: WP_025434639.1

8. 3',5'-bisphosphate nucleotidase, EC 3.1.3.7
   H2O + Adenosine 3',5'-bisphosphate → AMP + Phosphate  (cytosol)
   Genes: WP_025435551.1

9. Serine O-acetyltransferase, EC 2.3.1.30
   Acetyl-CoA + L-Serine ⇌ O-Acetyl-L-serine + CoA  (cytosol)
   Genes: WP_025435950.1

10. O-acetyl-L-serine sulfhydrylase, EC 2.5.1.47
   O-Acetyl-L-serine + Thiosulfate → Acetate + S-Sulfo-L-cysteine  (cytosol)
   Genes: WP_025435646.1

11. S-sulfo-L-cysteine sulfite lyase
   2 Reduced glutathione + S-Sulfo-L-cysteine → L-Cysteine + Oxidized glutathione + H+ + Sulfite  (cytosol)

Genes: WP_025436244.1, WP_025434494.1, WP_025435537.1, WP_025436313.1, WP_025435551.1, WP_025435857.1, WP_025435839.1, WP_025434639.1, WP_025434519.1, WP_025435950.1, WP_025435646.1

Subsystem: Cysteine Metabolism